Cellular respiration > tricarboxylic acid cycle > succinate dehydrogenase complex > components > component SDH5
Solanum tuberosum, MapMan bin assignment (PLAZA 5.0)

Identifier: 2.3.6.1.5
Parent bin: Cellular respiration > tricarboxylic acid cycle > succinate dehydrogenase complex > components

Genes assigned to this bin (2):
- LOC102602567 (succinate dehydrogenase subunit 5, mitochondrial-like)
- LOC102604541 (succinate dehydrogenase subunit 5, mitochondrial-like)
